L-lysine biosynthesis via AAA pathway in Elsinoe australis

Class: Amino-acid biosynthesis. Proteins placed by automatic annotation (unreviewed entries).

Sub-pathway: L-alpha-aminoadipate from 2-oxoglutarate
Step 1 of 5: homocitrate synthase (EC 2.3.3.14). Genes: B9Z65_5933 (A0A2P7YJG0), B9Z65_4422 (A0A2P7Z2S6)
  acetyl-CoA + 2-oxoglutarate + H2O = (2R)-homocitrate + CoA + H(+) [RHEA:12929]
Step 3 of 5: homoaconitate hydratase (EC 4.2.1.36). Genes: B9Z65_1237 (A0A2P7YQ36)
  (2R,3S)-homoisocitrate = cis-homoaconitate + H2O [RHEA:15485]

Sub-pathway: L-lysine from L-alpha-aminoadipate (fungal route)
Step 1 of 3: L-aminoadipate-semialdehyde dehydrogenase (EC 1.2.1.31); L-2-aminoadipate reductase (EC 1.2.1.95). Genes: B9Z65_4710 (A0A2P8A5U6)
  (S)-2-amino-6-oxohexanoate + NADP(+) + H2O = L-2-aminoadipate + NADPH + 2 H(+) [RHEA:12304]
  (S)-2-amino-6-oxohexanoate + AMP + diphosphate + NADP(+) = L-2-aminoadipate + NADPH + ATP + H(+) [RHEA:46936]
  (S)-2-amino-6-oxohexanoate + NAD(+) + H2O = L-2-aminoadipate + NADH + 2 H(+) [RHEA:12308]
Step 3 of 3: saccharopine dehydrogenase (NAD(+), L-lysine-forming) (EC 1.5.1.7). Genes: B9Z65_4729 (A0A2P8A5W2)
  L-saccharopine + NAD(+) + H2O = L-lysine + 2-oxoglutarate + NADH + H(+) [RHEA:12440]
